One subsystem of ccrgem Chondrus 1.3, a genome-scale metabolic model of Chondrus crispus: 11 reactions and 32 genes.

- a ubiquinone + succinate => an ubiquinol + fumarate in the cytosol. succinate dehydrogenase (Complex II) flavoprotein subunit precursor, encoded by (CHC_T00008943001_1) or (CHC_T00007584001_1) or (CHC_T00007286001_1) or (CHC_T00006990001_1) or (CHC_T00001817001_1) or (CHC_T00008943001).
- (S)-malate <=> fumarate + H2O in the cytosol. fumarate hydratase precursor, encoded by (CHC_T00008951001_1) or (CHC_T00008951001).
- (S)-malate + NAD+ <=> H+ + NADH + oxaloacetate in the cytosol. malate dehydrogenase, mitochondrial precursor, encoded by (CHC_T00009350001_1) or (CHC_T00008600001_1) or (CHC_T00008733001_1) or (CHC_T00009173001_1) or (CHC_T00009292001_1) or (CHC_T00008733001).
- H2O + acetyl-CoA + oxaloacetate => citrate + CoA + H+ in the cytosol. Citrate oxaloacetate-lyase ((pro-3S)-CH2COO- -> acetyl-CoA), encoded by CHC_T00007817001_1.
- citrate <=> H2O + cis-aconitate in the cytosol. Aconitate hydratase, mitochondrial, encoded by (CHC_T00008781001_1) or (CHC_T00009087001_1) or (CHC_T00008781001).
- H2O + cis-aconitate <=> D-threo-isocitrate in the cytosol. cis-aconitate hydratase, encoded by (CHC_T00008781001_1) or (CHC_T00009087001_1) or (CHC_T00008781001).
- NAD+ + D-threo-isocitrate => 2-oxoglutarate + NADH + CO2 in the cytosol. Isocitrate dehydrogenase, NAD-dependent, encoded by (CHC_T00009162001_1) or (CHC_T00008852001_1) or (CHC_T00009293001_1) or (CHC_T00009162001) or (CHC_T00009293001) or (CHC_T00008852001).
- H+ + a [2-oxoglutarate dehydrogenase E2 protein] N6-lipoyl-L-lysine + 2-oxoglutarate => a [2-oxoglutarate dehydrogenase E2 protein] N6-S-succinyldihydrolipoyl-L-lysine + CO2 in the cytosol. dihydrolipoamide dehydrogenase, encoded by (CHC_T00008441001_1) or (CHC_T00010287001_1) or (CHC_T00008312001_1) or (CHC_T00008312001) or (CHC_T00008441001).
- a [2-oxoglutarate dehydrogenase E2 protein] N6-dihydrolipoyl-L-lysine + succinyl-CoA <=> CoA + a [2-oxoglutarate dehydrogenase E2 protein] N6-S-succinyldihydrolipoyl-L-lysine in the cytosol. 2-oxoglutarate dehydrogenase, E1 component, encoded by (CHC_T00010287001_1) or (CHC_T00008441001_1) or (CHC_T00010023001_1) or (CHC_T00008312001_1) or (CHC_T00008441001) or (CHC_T00008312001).
- succinate + GTP + CoA <=> phosphate + succinyl-CoA + GDP in the cytosol. Succinate:CoA ligase (GDP-forming), encoded by CHC_T00009212001_1.
- ATP + CoA + succinate <=> ADP + phosphate + succinyl-CoA in the cytosol. Succinate:CoA ligase (ADP-forming), encoded by (CHC_T00008602001_1) or (CHC_T00009212001_1).

Genes: CHC_T00008943001_1, CHC_T00007584001_1, CHC_T00007286001_1, CHC_T00006990001_1, CHC_T00001817001_1, CHC_T00008943001, CHC_T00009350001_1, CHC_T00008600001_1, CHC_T00008733001_1, CHC_T00009173001_1, CHC_T00009292001_1, CHC_T00008733001, CHC_T00008781001_1, CHC_T00009087001_1, CHC_T00008781001, CHC_T00009212001_1, CHC_T00010287001_1, CHC_T00008441001_1, CHC_T00010023001_1, CHC_T00008312001_1, CHC_T00008441001, CHC_T00008312001, CHC_T00008951001_1, CHC_T00008951001, CHC_T00007817001_1, CHC_T00008602001_1, CHC_T00009162001_1, CHC_T00008852001_1, CHC_T00009293001_1, CHC_T00009162001, CHC_T00009293001, CHC_T00008852001

Subsystem: TCA cycle III (animals)